DNA damage response > DNA damage sensing and signalling > DNA damage checkpoint activation > checkpoint activation factor (MEI1)
Asparagus officinalis, MapMan bin assignment (PLAZA 5.0)

Identifier: 14.1.3.4
Parent bin: DNA damage response > DNA damage sensing and signalling > DNA damage checkpoint activation

Genes assigned to this bin (1):
- evm.TU.AsparagusV1_09.224.V1.1
